(R)-pantothenate biosynthesis in Kitasatospora cheerisanensis KCTC 2395

Class: Cofactor biosynthesis. Proteins placed by automatic annotation (unreviewed entries).

Sub-pathway: (R)-pantoate from 3-methyl-2-oxobutanoate
Step 1 of 2: 3-methyl-2-oxobutanoate hydroxymethyltransferase (EC 2.1.2.11). Genes: panB (KCH_23330, A0A066YXF0)
  (6R)-5,10-methylene-5,6,7,8-tetrahydrofolate + 3-methyl-2-oxobutanoate + H2O = 2-dehydropantoate + (6S)-5,6,7,8-tetrahydrofolate [RHEA:11824]
Step 2 of 2: 2-dehydropantoate 2-reductase (EC 1.1.1.169). Genes: KCH_01660 (A0A066Z775)
  (R)-pantoate + NADP(+) = 2-dehydropantoate + NADPH + H(+) [RHEA:16233]

Sub-pathway: beta-alanine from L-aspartate
Step 1 of 1: aspartate 1-decarboxylase (EC 4.1.1.11). Genes: panD (KCH_34810, A0A066YY81)
  L-aspartate + H(+) = beta-alanine + CO2 [RHEA:19497]

Sub-pathway: (R)-pantothenate from (R)-pantoate and beta-alanine
Step 1 of 1: pantoate--beta-alanine ligase (AMP-forming) (EC 6.3.2.1). Genes: panC (KCH_34800, A0A066YTS4)
  (R)-pantoate + beta-alanine + ATP = (R)-pantothenate + AMP + diphosphate + H(+) [RHEA:10912]
